Organism: Listeria aquatica FSL S10-1188. Proteins placed by automatic annotation (unreviewed entries).

Sub-pathway: 1-deoxy-D-xylulose 5-phosphate from D-glyceraldehyde 3-phosphate and pyruvate
Step 1 of 1: 1-deoxy-D-xylulose-5-phosphate synthase (EC 2.2.1.7). Genes: dxs (MAQA_11046, W7AWF0)
  D-glyceraldehyde 3-phosphate + pyruvate + H(+) = 1-deoxy-D-xylulose 5-phosphate + CO2 [RHEA:12605]

Pathway: 1-deoxy-D-xylulose 5-phosphate biosynthesis (metabolic intermediate biosynthesis) in Listeria aquatica FSL S10-1188.
